EMBL GEMs Lutibacter agarilyticus DSM 29150: Lipids
Organism: Lutibacter agarilyticus DSM 29150
7 reactions and 7 genes.
The model file names no subsystems; reactions are grouped by the subsystem or pathway that their identifiers have in BiGG, VMH, KEGG or MetaCyc, so a group may be only a fragment of its pathway.

1. Acetyl CoA C acyltransferase  decanoyl CoA (ACACT5r_1), EC 2.3.1.16
   Acetyl-CoA + Decanoyl CoA <-> 3-Oxododecanoyl-CoA + Coenzyme A  (cytosol)
   Genes: WP_089381360.1

2. Acetyl CoA C acyltransferase  dodecanoyl CoA (ACACT6r_1)
   Acetyl-CoA + Dodecanoyl CoA n C120CoA <-> 3-Oxotetradecanoyl-CoA + Coenzyme A  (cytosol)
   Genes: WP_089381360.1

3. Acyl CoA dehydrogenase  2 methylbutnoyl CoA (ACOAD20), EC 1.3.99.2
   O2 + 2 2-Methylbutanoyl-CoA -> 2 H2O + 2 Trans-2-Methylbut-2-enoyl-CoA  (cytosol)
   Genes: WP_089381361.1 or WP_089382170.1

4. Acyl CoA dehydrogenase  decanoyl CoA (ACOAD4_1), EC 1.1.1, 1.3.99.3
   Nicotinamide adenine dinucleotide + Decanoyl CoA <-> Trans-Dec-2-enoyl-CoA + H+ + Nicotinamide adenine dinucleotide - reduced  (cytosol)
   Genes: WP_089381478.1

5. Acyl CoA dehydrogenase  dodecanoyl CoA (ACOAD5_1)
   Nicotinamide adenine dinucleotide + Dodecanoyl CoA n C120CoA <-> H+ + Nicotinamide adenine dinucleotide - reduced + Trans Dodec 2 enoyl CoA  (cytosol)
   Genes: WP_089381478.1

6. 3 hydroxyacyl CoA dehydrogenase (HACOADr)
   Nicotinamide adenine dinucleotide + 3-Hydroxy-2-methylpropanoate -> H+ + Nicotinamide adenine dinucleotide - reduced + S Methylmalonate semialdehyde  (cytosol)
   Genes: WP_089381359.1

7. B-ketoacyl synthetase (n-C14:0) (KAS2), EC 2.3.1.41
   Acetyl-CoA + 17 H+ + 6 Malonyl-CoA + 12 Nicotinamide adenine dinucleotide phosphate - reduced -> 6 CO2 + 7 Coenzyme A + 5 H2O + 12 Nicotinamide adenine dinucleotide phosphate + Tetradecanoate (n-C14:0)  (cytosol)
   Genes: WP_089380647.1 and WP_089381446.1